Organism: Roseibium aggregatum. Proteins placed by automatic annotation (unreviewed entries).

Member: molybdopterin synthase (EC 2.8.1.12). Genes: moaE (LAL4801_02083, A0A0M6Y244)
  2 [molybdopterin-synthase sulfur-carrier protein]-C-terminal-Gly-aminoethanethioate + cyclic pyranopterin phosphate + H2O = molybdopterin + 2 [molybdopterin-synthase sulfur-carrier protein]-C-terminal Gly-Gly + 2 H(+) [RHEA:26333]
Member: molybdopterin molybdotransferase (EC 2.10.1.1). Genes: moeA_1 (LAL4801_00384, A0A0M6XVT4), moeA_2 (LAL4801_00820, A0A0M6XYL3)
  adenylyl-molybdopterin + molybdate = Mo-molybdopterin + AMP + H(+) [RHEA:35047]
Member: GTP 3',8-cyclase (EC 4.1.99.22). Genes: moaA (LAL4801_00394, A0A0M6XVU6)
  GTP + AH2 + S-adenosyl-L-methionine = (8S)-3',8-cyclo-7,8-dihydroguanosine 5'-triphosphate + 5'-deoxyadenosine + L-methionine + A + H(+) [RHEA:49576]
Member: cyclic pyranopterin monophosphate synthase (EC 4.6.1.17). Genes: moaC (LAL4801_00819, A0A0M6XX21)
  (8S)-3',8-cyclo-7,8-dihydroguanosine 5'-triphosphate = cyclic pyranopterin phosphate + diphosphate [RHEA:49580]
Other members. Genes: moaB (LAL4801_03450, A0A0M6Y636)

Pathway: molybdopterin biosynthesis (cofactor biosynthesis) in Roseibium aggregatum.
